EMBL GEMs Rhizobium oryzae B4P, a genome-scale metabolic model of Rhizobium oryzae B4P: subsystems with one or two reactions
The model file names no subsystems; reactions are grouped by the subsystem or pathway that their identifiers have in BiGG, VMH, KEGG or MetaCyc, so a group may be only a fragment of its pathway.

- H+ [periplasm] + 3 Hydroxyphenylacetic acid [periplasm] => H+ [cytosol] + 3 Hydroxyphenylacetic acid [cytosol]. HPA permease, encoded by WP_085421865.1.
- H+ + NADH + O2 + 3 Hydroxyphenylacetic acid => H2O + NAD+ + 3-4-Dihydroxyphenylacetate in the cytosol. HPA monooxygenase (EC 1.14.14.9), encoded by WP_085421131.1 and WP_085421133.1.
Subsystem: Aromatic Acid Breakdown

- CoA + 3-Oxoadipyl-CoA => Acetyl-CoA + Succinyl-CoA in the cytosol. 3-oxoadipyl-CoA thiolase (EC 2.3.1.174), encoded by WP_085419772.1 or WP_085421144.1 or WP_085423550.1.
Subsystem: Benzoate degradation

- Acetyl phosphate + H2O => Acetate + H+ + Phosphate in the cytosol. Acylphosphatase (2) (EC 3.6.1.7), encoded by WP_085422837.1.
Subsystem: Pyruvate Met

- 5-amino-1-(5-phospho-D-ribosyl)imidazole + H2O => 4-Amino-5-hydroxymethyl-2-methylpyrimidine + Glycolaldehyde + 0.5 O2 + Phosphate in the cytosol. 4 amino 5 hydroxymethyl 2 methylpyrimidine synthetase, encoded by WP_085421496.1.
Subsystem: Coenzymes and prosthetic groups

- 5-amino-1-(5-phospho-D-ribosyl)imidazole + ATP + CO2 + H2O => 5-amino-1-(5-phospho-D-ribosyl)imidazole-4-carboxylate + ADP + 2 H+ + Phosphate in the cytosol. Phosphoribosylaminoimidazole carboxylase  ATP dependent, encoded by WP_085420159.1 and WP_085420160.1.
Subsystem: Purine metabolism (De novo)

- 5-amino-1-(5-phospho-D-ribosyl)imidazole + CO2 <=> 5-amino-1-(5-phospho-D-ribosyl)imidazole-4-carboxylate + H+ in the cytosol. Phosphoribosylaminoimidazole carboxylase (EC 4.1.1.21), encoded by WP_085420159.1 and WP_085420160.1.
Subsystem: IMP Biosynthesis

- L-Alanine + H2O + NAD+ => H+ + NADH + Ammonium + Pyruvate in the cytosol. L-alanine dehydrogenase (EC 1.4.1.1), encoded by WP_085423194.1.
- N2-Acetyl-L-ornithine + L-Glutamate <=> N-Acetyl-L-glutamate + Ornithine in the cytosol. Ornithine transacetylase (EC 2.3.1.35), encoded by WP_085419573.1 or WP_085419944.1.
Subsystem: Amino Acid Metabolism

- 2-Oxoglutarate + D-Alanine <=> D-Glutamate + Pyruvate in the cytosol. D-alanine transaminase (EC 2.6.1.21), encoded by WP_085424260.1.
Subsystem: Stickland Reaction

- Hydrogen peroxide + Methanol => Formaldehyde + 2 H2O in the cytosol. Peroxidase (multiple substrates) (EC 1.11.1.7), encoded by WP_085423722.1.
- Formaldehyde + H2O + NAD+ => Formate + 2 H+ + NADH in the cytosol. Aldehyde dehydrogenase  formaldehyde  NAD (EC 1.2.1.46), encoded by WP_085423511.1 or WP_085424592.1 or WP_085425129.1.
Subsystem: Redox Metabolism

- Chorismate + Ammonium => Anthranilate + H+ + H2O + Pyruvate in the cytosol. Anthranilate synthase 2 (EC 4.1.3.27), no gene assigned.
Subsystem: Phenylalanine, tyrosine and tryptophan biosynthesis

- L-Arginine + H2O => Ornithine + Urea in the cytosol. Arginase (EC 3.5.3.1), encoded by WP_085421973.1 or WP_085422054.1.
Subsystem: Urea cycle/amino group metabolism

- Betaine aldehyde + H2O + NAD+ => Glycine betaine + 2 H+ + NADH in the cytosol. Betaine-aldehyde dehydrogenase (EC 1.2.1.8), encoded by WP_085420712.1 or WP_085422633.1 or WP_085425129.1.
- Glycine + H+ + Lipoylprotein => CO2 + S Aminomethyldihydrolipoylprotein in the cytosol. Glycine-cleavage complex (EC 1.4.4.2), encoded by WP_085424511.1.
Subsystem: Glycine, serine and threonine metabolism

- Betaine aldehyde + H2O + NADP+ => Glycine betaine + 2 H+ + NADPH in the cytosol. Betaine-aldehyde dehydrogenase (EC 1.2.1.8), encoded by WP_085422633.1 or WP_085425129.1.
- H2O + Choline sulfate => Choline + H+ + Sulfate in the cytosol. CHOLINE-SULFATASE-RXN (EC 3.1.6.6), encoded by WP_085422634.1.
Subsystem: Alternate Carbon and Nitrogen source, Amines and Polyamines Metabolism

- H2O + Cellobiose => 2 D-Glucose in the cytosol. Beta-glucosidase (EC 3.2.1.74), encoded by WP_085421287.1.
- H2O + Maltose => 2 D-Glucose in the cytosol. Alpha glucosidase (EC 3.2.1.20), encoded by WP_085421128.1 or WP_085422536.1 or WP_085424994.1.
Subsystem: Starch and sucrose metabolism

- NAD+ + R R 2 3 Butanediol <=> H+ + NADH + R Acetoin in the cytosol. R R  butanediol dehydrogenase (EC 1.1.1.4), encoded by WP_085421541.1.
- CO2 + H2O <=> H+ + Bicarbonate in the cytosol. HCO3 equilibration reaction (EC 4.2.1.1), encoded by WP_085423292.1 (can also be spontaneous).
Subsystem: Butanoate metabolism

- Phosphate + Cellobiose <=> D-Glucose 1-phosphate + D-Glucose in the cytosol. Cellobiose phosphorylase (EC 2.4.1.20), encoded by WP_085419784.1.
Subsystem: Cellulose Metabolism

- Choline + FAD => Betaine aldehyde + FADH2 in the cytosol. Choline dehydrogenase  FAD dependent (EC 1.1.99.1), encoded by WP_085424692.1.
Subsystem: Other function

- Dihydroneopterin => Glycolaldehyde + 2 Amino 4 hydroxy 6 hydroxymethyl 7 8 dihydropteridine in the cytosol. Dihydroneopterin aldolase, encoded by WP_085424338.1 or WP_085424339.1.
- 4-Aminobenzoate + 2 Amino 4 hydroxy 6 hydroxymethyl 7 8 dihydropteridine => Dihydropteroate + H2O in the cytosol. Dihydropteroate synthase, encoded by WP_085424337.1.
Subsystem: Folate biosynthesis

- (S)-Dihydroorotate + Menaquinone 6 <=> Orotate + Menaquinol 6 in the cytosol. DHORD3 (EC 1.3.3.1), encoded by WP_085422265.1.
Subsystem: UTP/CTP de novo Synthesis

- GTP + 3 H2O => Formate + 2 H+ + Diphosphate + 2 5 Diamino 6 hydroxy 4 5 phosphoribosylamino pyrimidine in the cytosol. GTP cyclohydrolase II, encoded by WP_085422549.1.
- H+ + H2O + 2 5 Diamino 6 hydroxy 4 5 phosphoribosylamino pyrimidine => 5-Amino-6-(5'-phosphoribosylamino)uracil + Ammonium in the cytosol. Diaminohydroxyphosphoribosylaminopyrimidine deaminase, encoded by WP_085422984.1.
Subsystem: Riboflavin metabolism

- Farnesyl diphosphate + 7 Isopentenyl diphosphate => 7 Diphosphate + All trans Decaprenyl diphosphate in the cytosol. Decaprenyl synthase (EC 2.5.1.91), encoded by WP_085425082.1.
- Isopentenyl diphosphate + All trans Decaprenyl diphosphate => Diphosphate + Undecaprenyl diphosphate in the cytosol. Undecaprenyl-diphosphate synthase, encoded by WP_085425082.1.
Subsystem: Polyprenyl Metabolism

- 3 H+ + Malonyl-CoA + 2 NADPH + Octadecanoate (n-C18:0) => CO2 + CoA + H2O + 2 NADP+ + Arachidic acid in the cytosol. FAS200, no gene assigned.
Subsystem: Fatty Acid Metabolism

- 3 H+ + Malonyl-[acyl-carrier protein] + 2 NADPH + Octadecanoyl-ACP (n-C18:0ACP) => Acyl carrier protein + CO2 + H2O + 2 NADP+ + Eicosanoyl-ACP (n-C20:0) in the cytosol. Fatty acid biosynthesis (n-C20:0), no gene assigned.
Subsystem: Fatty acid synthesis

- Formate + NAD+ => CO2 + NADH in the cytosol. Formate dehydrogenase (EC 1.2.1.2), encoded by (WP_085419638.1 and WP_085423711.1) or (WP_085419640.1 and WP_085419641.1 and WP_085419642.1 and WP_085419926.1).
Subsystem: Methane metabolism

- 2 Fe3+ [extracellular space] + Ubiquinol [cytosol] => 2 Fe2+ [extracellular space] + 2 H+ [extracellular space] + Ubiquinone [cytosol]. Quinon:iron(III) oxidoreductase, no gene assigned.
- FADH2 + Ubiquinone => FAD + Ubiquinol in the cytosol. Succinate dehydrogenase cytochrome b, encoded by WP_085419867.1.
Subsystem: Energy Metabolism

- 5,6,7,8-Tetrahydrofolate + S Aminomethyldihydrolipoylprotein => 5,10-Methylenetetrahydrofolate + Ammonium + Dihydrolipolprotein in the cytosol. Glycine cleavage complex (EC 2.1.2.10), encoded by WP_085419819.1 or WP_085421077.1.
Subsystem: One carbon pool by folate

- H2O + Xylan (4 backbone units, 1 glcur side chain) <=> D-Glucuronate + Xylotetraose in the cytosol. Alpha-glucuronidase, de-branching xylan, no gene assigned.
- 3 H2O + Xylotetraose <=> 4 D-Xylose in the cytosol. Exo-xylosidase, encoded by WP_085421287.1.
Subsystem: Xylan Metabolism

- Glyoxylate + H+ + NADH => Glycolate + NAD+ in the cytosol. Glycolate dehydrogenase (NAD) (EC 1.1.1.79), encoded by WP_085421963.1 or WP_085423595.1 or WP_085424806.1.
- Glyoxylate + H+ + NADPH => Glycolate + NADP+ in the cytosol. Glycolate dehydrogenase (NADP) (EC 1.1.1.79), encoded by WP_085421963.1 or WP_085424806.1.
Subsystem: Glyoxylate Metabolism

- (R)-S-Lactoylglutathione <=> Reduced glutathione + Methylglyoxal in the cytosol. Glyoxalase I; Ni-dependent (EC 4.4.1.5), encoded by WP_085421746.1.
- ATP + D-Ribulose 5-phosphate => ADP + H+ + D-Ribulose 1,5-bisphosphate in the cytosol. Phosphoribulokinase (EC 2.7.1.19), no gene assigned.
Subsystem: Calvin cycle/Pentose phosphate pathway

- Guanosine + H2O => Guanine + D-Ribose in the cytosol. Gnnuc (EC 3.2.2.8), encoded by WP_085421693.1.
Subsystem: Purine metabolism

- 2 Reduced glutathione + Hydrogen peroxide => Oxidized glutathione + 2 H2O in the cytosol. Glutathione peridoxase (EC 1.11.1.9), encoded by WP_085420293.1.
- ATP + 2 H2O + 5-Oxoproline => ADP + L-Glutamate + H+ + Phosphate in the cytosol. 5-Oxoproline amidohydrolase (ATP-hydrolysing) (ir) (EC 3.5.2.9), encoded by WP_085421841.1.
Subsystem: Glutathione metabolism

- Hydroxymethylglutaryl CoA => Acetoacetate + Acetyl-CoA in the cytosol. Hydroxymethylglutaryl-CoA lyase (EC 4.1.3.4), encoded by WP_085423923.1.
- 2-C-methyl-D-erythritol 2,4-cyclodiphosphate + NADPH => 1-hydroxy-2-methyl-2-(E)-butenyl 4-diphosphate + H2O + NADP+ in the cytosol. 2C-methyl-D-erythritol 2,4 cyclodiphosphate dehydratase, encoded by WP_085419778.1.
Subsystem: Terpenoid backbone biosynthesis

- Potassium [cytosol] + H+ [extracellular space] => H+ [cytosol] + Potassium [extracellular space]. Potassium transport out via proton antiport, encoded by WP_085421160.1 or WP_085422721.1 or WP_085422722.1 or WP_085422723.1 or WP_085422725.1 or WP_085422726.1.
Subsystem: Channel-type facilitator

- D-Lactate + Menaquinone 6 => Pyruvate + Menaquinol 6 in the cytosol. LDH D1, no gene assigned.
Subsystem: Respiratory chain

- H2O + Laminaribiose => 2 D-Glucose in the cytosol. Laminaribiase, encoded by WP_085421287.1.
Subsystem: Laminarine Metabolism

- D-Glucose 6-phosphate => 1D-myo-Inositol 1-phosphate in the cytosol. Myo Inositol 1 phosphate synthase (EC 5.5.1.4), encoded by WP_085422207.1.
Subsystem: Inositol phosphate metabolism

- CoA + NAD+ + Propanal <=> H+ + NADH + Propanoyl-CoA in the cytosol. Methylmalonate-semialdehyde dehydrogenase (propanol) (EC 1.2.1.87), encoded by WP_085422400.1.
Subsystem: 1 2 Propanediol Catabolism

- CoA + Malonate semialdehyde + NAD+ => Acetyl-CoA + CO2 + NADH in the cytosol. Methylmalonate-semialdehyde dehydrogenase (malonic semialdehyde) (EC 1.2.1.27), encoded by WP_085422400.1.
Subsystem: Inositol Metabolism

- Maltoheptaose => Maltooligosyltrehalose in the cytosol. MOTS, encoded by WP_085420086.1.
- H2O + Maltooligosyltrehalose => Maltopentaose + Trehalose in the cytosol. MOTH, no gene assigned.
Subsystem: Sugar Metabolism

- H+ + Ammonia <=> Ammonium in the cytosol. Ammomnium proton dissociation, spontaneous (no gene).
Subsystem: Other

- ATP + H2O => ADP + H+ + Phosphate in the cytosol. Nucleoside-triphosphatase (ATP) (EC 3.6.4.9), encoded by WP_085421918.1 or WP_085424824.1.
- ATP + H2O => ADP + H+ + Phosphate in the cytosol. ATP maintenance requirement (EC 3.6.1.15, 3.6.1.3, 3.6.1.5), spontaneous (no gene).
Subsystem: Biomass and maintenance functions

- H+ + Pyruvate + Lipoamide => CO2 + S-Acetyldihydrolipoamide in the cytosol. Pyruvate dehydrogenase (lipoamide) (EC 1.2.4.1), encoded by WP_085424246.1.
- CoA + S-Acetyldihydrolipoamide <=> Acetyl-CoA + Dihydrolipoamide in the cytosol. Pyruvate dehydrogenase (dihydrolipoamide) reversible (EC 2.3.1.12), no gene assigned.
Subsystem: Gluconeogenesis

- ATP + Diphosphate => ADP + Inorganic triphosphate in the cytosol. Polyphosphate kinase, encoded by WP_085419937.1 or WP_085422951.1.
- ATP + Phosphate => ADP + Diphosphate in the cytosol. Polyphosphate kinase, encoded by WP_085419937.1.
Subsystem: Respiration

- O2 + Pyridoxine => Hydrogen peroxide + Pyridoxal in the cytosol. Pyridoxine oxidase (EC 1.4.3.5), encoded by WP_085422558.1.
Subsystem: Vitamin B6 metabolism

- H2O + Raffinose => D-Fructose + Melibiose in the cytosol. Raffinose hydrolyzing enzyme (EC 3.2.1.26), no gene assigned.
Subsystem: Raffinose Metabolism

- O2 + D-Ribulose 1,5-bisphosphate => 2-Phosphoglycolate + 3-Phospho-D-glycerate + 2 H+ in the cytosol. Ribulose-bisphosphate carboxylase (EC 4.1.1.39), encoded by WP_085420613.1 and WP_085420614.1.
Subsystem: Carbon fixation

- Phosphoenolpyruvate [cytosol] + D-Sorbitol [extracellular space] => Pyruvate [cytosol] + D-Sorbitol 6-phosphate [cytosol]. D-sorbitol transport via PEP:Pyr PTS, no gene assigned.
Subsystem: PEP-dependent transporter

- H+ [extracellular space] + D-Sorbitol [extracellular space] => H+ [cytosol] + D-Sorbitol [cytosol]. D sorbitol transport in via proton symport, no gene assigned.
Subsystem: Secondary transporters

- Isochorismate + Succinic semialdehyde => 2-Succinyl-6-hydroxy-2,4-cyclohexadiene-1-carboxylate + Pyruvate in the cytosol. SHCHCS, no gene assigned.
Subsystem: Cofactor Metabolism

- D-Fructose 6-phosphate + UDPglucose => H+ + Sucrose 6-phosphate + UDP in the cytosol. Sucrose phosphate synthase (EC 2.4.1.14), encoded by WP_085423236.1.
Subsystem: Glycogen and sucrose metabolism

- Pyruvate + L-Serine <=> L-Alanine + Hydroxypyruvate in the cytosol. Serine-pyruvate aminotransferase (EC 2.6.1.51), encoded by WP_085424731.1.
Subsystem: Alanine, aspartate and glutamate metabolism

- H+ + NADPH + Succinyl-CoA <=> CoA + NADP+ + Succinic semialdehyde in the cytosol. Succinyl-coA reductase (NADPH) (EC 1.2.1.76), encoded by WP_085423305.1.
Subsystem: Oxidoreduction of electron transfer metabolites

- ATP [cytosol] + H2O [cytosol] + Succinate [extracellular space] => ADP [cytosol] + H+ [cytosol] + Phosphate [cytosol] + Succinate [cytosol]. Succinate transport via ABC system, encoded by WP_085424757.1.
Subsystem: SUCC transport

- Hydrogen peroxide + Reduced thioredoxin => 2 H2O + Oxidized thioredoxin in the cytosol. Hydrogen peroxide reductase (thioredoxin) (EC 1.11.1.16), encoded by WP_085420293.1 or (WP_085419742.1 and WP_085424376.1) or (WP_085421623.1 and WP_085424376.1).
Subsystem: Cofactor and Prosthetic Group Metabolism

- H2O + Thiamin => 4-Amino-5-hydroxymethyl-2-methylpyrimidine + 4-Methyl-5-(2-hydroxyethyl)-thiazole + H+ in the cytosol. Thiaminase (EC 3.5.99.2), no gene assigned.
Subsystem: Thiamine metabolism

- 2-Oxoglutarate + L-Tryptophan <=> L-Glutamate + Indolepyruvate in the cytosol. Tryptophan transaminase (EC 2.6.1.27), encoded by WP_085420436.1 or WP_085420477.1 or WP_085422193.1 or WP_085422297.1 or WP_085424187.1.
Subsystem: Tryptophan metabolism

- 2 H+ + H2O + Urea => CO2 + 2 Ammonium in the cytosol. Urease (EC 3.5.1.5), encoded by WP_085420010.1 and WP_085420013.1 and WP_085420014.1.
Subsystem: UREA CYCLE

- ATP [cytosol] + H2O [cytosol] + Urea [periplasm] => ADP [cytosol] + H+ [cytosol] + Phosphate [cytosol] + Urea [cytosol]. Urea transport via ABC system (periplasm), encoded by WP_085419894.1 and WP_085419896.1 and WP_085420017.1 and WP_085420018.1 and WP_085422198.1.
Subsystem: Transport, ABC system